A KEGG organism pathway
Organism: Linepithema humile (Argentine ant) (Eukaryotes > Animals > Insects > Hymenoptera)
The steps and any description are KEGG's general ones. This genome's genes are matched to them by orthology.

Reaction sequence 1 (genes listed for only part of it):
1) L-Tryptophan => 5-Hydroxy-L-tryptophan. Tetrahydrobiopterin + L-Tryptophan + Oxygen <=> 5-Hydroxy-L-tryptophan + Dihydrobiopterin + H2O (R01814, EC 1.14.16.4). Catalysed by tryptophan 5-monooxygenase: Trhn (105678051).
2) 5-Hydroxy-L-tryptophan => Serotonin. 5-Hydroxy-L-tryptophan <=> Serotonin + CO2 (R02701, EC 4.1.1.28). Catalysed by aromatic-L-amino-acid/L-tryptophan decarboxylase: Ddc (105674352), 105674490.
3) Serotonin => N-Acetylserotonin. Reaction R02911. No gene is listed for this step.
4) N-Acetylserotonin => Melatonin. Reaction R03130. No gene is listed for this step.

Further reactions:
  L-Tryptophan => L-Formylkynurenine. L-Tryptophan + Oxygen <=> L-Formylkynurenine (R00678, EC 1.13.11.11). Catalysed by tryptophan 2,3-dioxygenase: vermilion (105680137).
  L-Formylkynurenine => L-Kynurenine. L-Formylkynurenine + H2O <=> Formate + L-Kynurenine (R01959, EC 3.5.1.9). Catalysed by arylformamidase: KFase (105667288).
  L-Kynurenine => 3-Hydroxy-L-kynurenine. L-Kynurenine + Oxygen + NADPH + H+ <=> 3-Hydroxy-L-kynurenine + NADP+ + H2O (R01960, EC 1.14.13.9). Catalysed by kynurenine 3-monooxygenase: cn (105677618).
  L-Tryptophan => Tryptamine. L-Tryptophan <=> Tryptamine + CO2 (R00685, EC 4.1.1.105, 4.1.1.28). Catalysed by aromatic-L-amino-acid/L-tryptophan decarboxylase: Ddc, 105674490.
  3-Hydroxyanthranilate => Cinnavalininate. 2 3-Hydroxyanthranilate + 4 Oxygen <=> Cinnavalininate + 2 Superoxide + 2 Hydrogen peroxide + 2 H+ (R02670, EC 1.11.1.6). Catalysed by catalase: Cat (105676169).
  Indole-3-acetaldehyde => Indole-3-acetate. Indole-3-acetaldehyde + NAD+ + H2O <=> Indole-3-acetate + NADH + H+ (R02678, EC 1.2.1.3). Catalysed by aldehyde dehydrogenase (NAD+): Aldh (105671548), 105674482; aldehyde dehydrogenase family 7 member A1: Aldh7A1 (105668398).
  Formylanthranilate => Anthranilate. Formylanthranilate + H2O <=> Formate + Anthranilate (R00988, EC 3.5.1.9). Catalysed by arylformamidase: KFase.
  L-Kynurenine => 4-(2-Aminophenyl)-2,4-dioxobutanoate. L-Kynurenine + 2-Oxoglutarate <=> 4-(2-Aminophenyl)-2,4-dioxobutanoate + L-Glutamate (R01956, EC 2.6.1.7). Catalysed by kynurenine---oxoglutarate transaminase / cysteine-S-conjugate beta-lyase / glutamine---phenylpyruvate transaminase: Kyat (105673051); kynurenine/2-aminoadipate aminotransferase: 105669318, 105674064.
  3-Hydroxy-L-kynurenine => 4-(2-Amino-3-hydroxyphenyl)-2,4-dioxobutanoate. 3-Hydroxy-L-kynurenine + 2-Oxoglutarate <=> 4-(2-Amino-3-hydroxyphenyl)-2,4-dioxobutanoate + L-Glutamate (R04171, EC 2.6.1.7). Catalysed by kynurenine---oxoglutarate transaminase / cysteine-S-conjugate beta-lyase / glutamine---phenylpyruvate transaminase: Kyat; kynurenine/2-aminoadipate aminotransferase: 105669318, 105674064.
  2-Oxoadipate => Glutaryl-CoA. 2-Oxoadipate + CoA + NAD+ <=> Glutaryl-CoA + CO2 + NADH + H+ (R01933, EC 1.2.1.-). Catalysed by dihydrolipoyl dehydrogenase: 105667640; 2-oxoglutarate dehydrogenase E2 component (dihydrolipoamide succinyltransferase): 105676001; 2-oxoadipate dehydrogenase E1 component: 105671323.
  Glutaryl-CoA => Crotonoyl-CoA. Glutaryl-CoA + Electron-transferring flavoprotein <=> Crotonoyl-CoA + Reduced electron-transferring flavoprotein + CO2 (R02488, EC 1.3.8.6). Catalysed by glutaryl-CoA dehydrogenase: 105676729.
  Crotonoyl-CoA => (S)-3-Hydroxybutanoyl-CoA. (S)-3-Hydroxybutanoyl-CoA <=> Crotonoyl-CoA + H2O (R03026, EC 4.2.1.17). Catalysed by enoyl-CoA hydratase: Echs1 (105679764); enoyl-CoA hydratase / long-chain 3-hydroxyacyl-CoA dehydrogenase: Mtpalpha (105673815).
  Acetoacetyl-CoA => Acetyl-CoA. 2 Acetyl-CoA <=> CoA + Acetoacetyl-CoA (R00238, EC 2.3.1.9). Catalysed by acetyl-CoA C-acetyltransferase: 105669059, 105669062, Acat1 (105676078).
  5-Hydroxy-N-formylkynurenine => 5-Hydroxykynurenine. 5-Hydroxy-N-formylkynurenine + H2O <=> 5-Hydroxykynurenine + Formate (R04911, EC 3.5.1.9). Catalysed by arylformamidase: KFase.
  5-Hydroxykynurenine => 5-Hydroxykynurenamine. 5-Hydroxykynurenamine + CO2 <=> 5-Hydroxykynurenine (R04909, EC 4.1.1.28). Catalysed by aromatic-L-amino-acid/L-tryptophan decarboxylase: Ddc, 105674490.
  5-Hydroxyindoleacetaldehyde => 5-Hydroxyindoleacetate. 5-Hydroxyindoleacetaldehyde + NAD+ + H2O <=> 5-Hydroxyindoleacetate + H+ + NADH (R04903, EC 1.2.1.3). Catalysed by aldehyde dehydrogenase (NAD+): Aldh, 105674482; aldehyde dehydrogenase family 7 member A1: Aldh7A1.

The pathway described above: Tryptophan metabolism - Linepithema humile (Argentine ant)
KEGG pathway lhu00380
Class: Metabolism > Amino acid metabolism
